Nicotinate and nicotinamide metabolism - Lagopus muta (rock ptarmigan)
KEGG pathway lmut00760
Organism: Lagopus muta (rock ptarmigan) (Eukaryotes > Animals > Birds > Galliformes)
Projected from a reference pathway through KEGG orthologs, so not all of it need apply to this organism.
Class: Metabolism > Metabolism of cofactors and vitamins

NAD biosynthesis, aspartate => quinolinate => NAD (module M00115, partly present):
1) L-Aspartate => Iminoaspartate. L-Aspartate + NAD+ <=> Iminoaspartate + NADH + H+ (R07410, EC 1.4.1.21). Catalysed by aspartate dehydrogenase: ASPDH (125687702). Alternatively: L-Aspartate + NADP+ <=> Iminoaspartate + NADPH + H+ (R07407, EC 1.4.1.21). Catalysed by aspartate dehydrogenase: ASPDH.
2) Iminoaspartate => Quinolinate. Reaction R04292. No gene is listed for this step.
3) Quinolinate => Nicotinate D-ribonucleotide. Reaction R03348. No gene is listed for this step.
4) Nicotinate D-ribonucleotide <=> Deamino-NAD+. ATP + Nicotinate D-ribonucleotide <=> Diphosphate + Deamino-NAD+ (R03005, EC 2.7.7.1, 2.7.7.18). Catalysed by nicotinamide mononucleotide adenylyltransferase: NMNAT2 (125694009), NMNAT3 (125697334), NMNAT1 (125703484).
5) Deamino-NAD+ => NAD+. ATP + Deamino-NAD+ + L-Glutamine + H2O <=> AMP + Diphosphate + NAD+ + L-Glutamate (R00257, EC 6.3.5.1). Catalysed by NAD+ synthase (glutamine-hydrolysing): NADSYN1 (125694904).

Further reactions:
Nicotinate D-ribonucleotide <=> Nicotinate. Nicotinate D-ribonucleotide + Diphosphate + ADP + Orthophosphate <=> Nicotinate + 5-Phospho-alpha-D-ribose 1-diphosphate + ATP + H2O + H+ (R01724, EC 6.3.4.21). Catalysed by nicotinate phosphoribosyltransferase: NAPRT (125690478).
Nicotinate D-ribonucleotide => Nicotinate D-ribonucleoside. Nicotinate D-ribonucleotide + H2O <=> Nicotinate D-ribonucleoside + Orthophosphate (R03346, EC 3.1.3.5). Catalysed by 5'-nucleotidase: 125685333, NT5C1B (125689271), NT5C2 (125694184), 125694956, NT5M (125700861), NT5C1A (125703946); 5'-nucleotidase: NT5E (125688640).
Nicotinate D-ribonucleoside <=> Nicotinate. Nicotinate D-ribonucleoside + Orthophosphate <=> Nicotinate + alpha-D-Ribose 1-phosphate + H+ (R02295, EC 2.4.2.1). Catalysed by purine-nucleoside phosphorylase: 125686261, 125699414.
Nicotinate D-ribonucleoside => Nicotinate D-ribonucleotide. Nicotinate D-ribonucleotide + ADP <=> Nicotinate D-ribonucleoside + ATP (R03347, EC 2.7.1.173). Catalysed by nicotinamide/nicotinate riboside kinase: NMRK2 (125684851), NMRK1 (125687125), 125698252.
Deamino-NAD+ => Nicotinate D-ribonucleotide. Deamino-NAD+ + H2O <=> AMP + Nicotinate D-ribonucleotide (R03004, EC 3.6.1.22, 3.6.1.9). Catalysed by ectonucleotide pyrophosphatase/phosphodiesterase family member 1/3: ENPP1 (125689461), ENPP3 (125689462); NAD+ diphosphatase: NUDT12 (125686926), NUDT13 (125693196).
NAD+ => Nicotinamide. NAD+ + H2O <=> Nicotinamide + ADP-ribose (R00102, EC 3.2.2.6). Catalysed by ADP-ribosyl cyclase 1: 125691786; ADP-ribosyl cyclase 2: 125691785; NAD(+) hydrolase SARM1: SARM1 (125703120).
1-Methylnicotinamide => N1-Methyl-4-pyridone-5-carboxamide. 1-Methylnicotinamide + Oxygen + H2O <=> N1-Methyl-4-pyridone-5-carboxamide + Hydrogen peroxide + H+ (R04085, EC 1.2.3.1). Catalysed by aldehyde oxidase: AOX1 (125696819).
1-Methylnicotinamide => N1-Methyl-2-pyridone-5-carboxamide. 1-Methylnicotinamide + Oxygen + H2O <=> N1-Methyl-2-pyridone-5-carboxamide + Hydrogen peroxide + H+ (R08408, EC 1.2.3.1). Catalysed by aldehyde oxidase: AOX1.
NAD+ => Nicotinamide D-ribonucleotide. NAD+ + H2O <=> AMP + Nicotinamide D-ribonucleotide (R00103, EC 3.6.1.22, 3.6.1.9). Catalysed by ectonucleotide pyrophosphatase/phosphodiesterase family member 1/3: ENPP1, ENPP3; NAD+ diphosphatase: NUDT12, NUDT13.
Nicotinamide D-ribonucleotide <=> NAD+. ATP + Nicotinamide D-ribonucleotide <=> Diphosphate + NAD+ (R00137, EC 2.7.7.1, 2.7.7.18). Catalysed by nicotinamide mononucleotide adenylyltransferase: NMNAT2, NMNAT3, NMNAT1.
NAD+ => NADP+. ATP + NAD+ <=> ADP + NADP+ (R00104, EC 2.7.1.23). Catalysed by NAD+ kinase: NADK2 (125686470), NADK (125703273).
NADP+ => Nicotinamide. NADP+ + Nicotinate <=> Nicotinamide + Nicotinic acid adenine dinucleotide phosphate (R00119, EC 2.4.99.20). Catalysed by ADP-ribosyl cyclase 1: 125691786; ADP-ribosyl cyclase 2: 125691785.
NAD+ => Nicotinamide. NAD+ + Histone N6-acetyl-L-lysine + H2O <=> Nicotinamide + Histone-L-lysine + O-Acetyl-ADP-ribose + H+ (R10633, EC 2.3.1.286). Catalysed by NAD-dependent protein deacetylase sirtuin 1: SIRT1 (125693583); NAD-dependent protein deacetylase sirtuin 2: SIRT2 (125686383); NAD-dependent protein deacetylase sirtuin 3: SIRT3 (125694907); NAD-dependent protein deacetylase/lipoamidase sirtuin 4: SIRT4 (125701901); NAD-dependent protein deacetylase sirtuin 5: SIRT5 (125691257); NAD-dependent protein deacetylase sirtuin 6: SIRT6 (125684997); NAD-dependent protein deacetylase sirtuin 7: SIRT7 (125702169).
NAD+ => Nicotinamide. NAD+ + Protein N6-acetyl-L-lysine + H2O <=> Nicotinamide + Protein lysine + O-Acetyl-ADP-ribose + H+ (R10634, EC 2.3.1.286). Catalysed by NAD-dependent protein deacetylase sirtuin 1: SIRT1; NAD-dependent protein deacetylase sirtuin 2: SIRT2; NAD-dependent protein deacetylase sirtuin 3: SIRT3; NAD-dependent protein deacetylase/lipoamidase sirtuin 4: SIRT4; NAD-dependent protein deacetylase sirtuin 5: SIRT5; NAD-dependent protein deacetylase sirtuin 6: SIRT6; NAD-dependent protein deacetylase sirtuin 7: SIRT7.
NAD+ <=> NADP+. NADPH + NAD+ + H+ <=> NADP+ + NADH + H+ (R13176, EC 7.1.1.1). Catalysed by proton-translocating NAD(P)+ transhydrogenase: NNT (125687294).
Nicotinamide D-ribonucleotide <=> Nicotinamide. Nicotinamide D-ribonucleotide + Diphosphate <=> Nicotinamide + 5-Phospho-alpha-D-ribose 1-diphosphate (R01271, EC 2.4.2.12). Catalysed by nicotinamide phosphoribosyltransferase: NAMPT (125689521).
Nicotinamide D-ribonucleotide => Nicotinamide-beta-riboside. Nicotinamide D-ribonucleotide + H2O <=> Nicotinamide-beta-riboside + Orthophosphate (R02323, EC 3.1.3.5). Catalysed by 5'-nucleotidase: 125685333, NT5C1B, NT5C2, 125694956, NT5M, NT5C1A; 5'-nucleotidase: NT5E.
Nicotinamide-beta-riboside <=> Nicotinamide. Nicotinamide-beta-riboside + Orthophosphate <=> Nicotinamide + alpha-D-Ribose 1-phosphate (R02294, EC 2.4.2.1). Catalysed by purine-nucleoside phosphorylase: 125686261, 125699414.
Nicotinamide-beta-riboside => Nicotinamide D-ribonucleotide. ATP + Nicotinamide-beta-riboside <=> ADP + Nicotinamide D-ribonucleotide (R02324, EC 2.7.1.22). Catalysed by nicotinamide/nicotinate riboside kinase: NMRK2, NMRK1, 125698252.
